MapMan bin: Photosynthesis > photophosphorylation > photosystem II > assembly > thioredoxin (TRX-M)
Species: Oryza sativa ssp. indica
Database: MapMan bin assignment (PLAZA 5.0)
Identifier: 1.1.1.3.22
Parent bin: Photosynthesis > photophosphorylation > photosystem II > assembly

Genes assigned to this bin (3):
- OsR498G0408953600.01
- OsR498G0204397600.01
- OsR498G1221058200.01
